DNA damage response > nucleotide excision repair (NER)
Brassica rapa, MapMan bin assignment (PLAZA 5.0)

Identifier: 14.6
Parent bin: DNA damage response
Child terms with annotated genes: DNA damage response > nucleotide excision repair (NER) > global genome nucleotide excision repair (GG-NER) (6); DNA damage response > nucleotide excision repair (NER) > transcription-coupled nucleotide excision repair (TC-NER) (9); DNA damage response > nucleotide excision repair (NER) > multi-functional TFIIh complex (19); DNA damage response > nucleotide excision repair (NER) > XPF-ERCC1 DNA repair endonuclease complex (2); DNA damage response > nucleotide excision repair (NER) > DNA repair endonuclease (XPG) (1)

DNA damage response > nucleotide excision repair (NER) > global genome nucleotide excision repair (GG-NER) (6):
- BraA02t05832Z
- BraA01t00176Z
- BraA09t38116Z
- BraA02t05338Z
- BraA08t33506Z
- BraA01t02330Z

DNA damage response > nucleotide excision repair (NER) > transcription-coupled nucleotide excision repair (TC-NER) (9):
BraA03t09640Z BraA03t12895Z BraA07t30216Z BraA09t39342Z BraA02t04884Z BraA10t45018Z BraA01t04154Z BraA05t22544Z BraA03t14890Z

DNA damage response > nucleotide excision repair (NER) > multi-functional TFIIh complex (19):
BraA01t01956Z BraA02t06637Z BraA02t08844Z BraA03t15075Z BraA04t17095Z BraA06t24109Z BraA06t24565Z BraA06t26664Z BraA07t29768Z BraA07t30985Z BraA07t31504Z BraA08t33867Z BraA08t34975Z BraA08t34990Z BraA08t35207Z BraA08t35561Z BraA08t35641Z BraA09t36174Z BraA09t41381Z

DNA damage response > nucleotide excision repair (NER) > XPF-ERCC1 DNA repair endonuclease complex (2):
BraA04t17079Z, BraA05t23013Z

DNA damage response > nucleotide excision repair (NER) > DNA repair endonuclease (XPG) (1):
BraA06t26991Z
